MapMan bin: Lipid metabolism > fatty acid biosynthesis > mitochondrial fatty acid synthase (mtFAS) system > enoyl-ACP reductase (mtER)
Species: Allium sativum
Database: MapMan bin assignment (PLAZA 5.0)
Identifier: 5.1.5.7
Parent bin: Lipid metabolism > fatty acid biosynthesis > mitochondrial fatty acid synthase (mtFAS) system

Genes assigned to this bin (1):
- Asa2G01943
